A KEGG organism pathway
Organism: Saprospira grandis (Prokaryotes > Bacteria > Bacteroidota > Saprospira)
Genes are placed on KEGG's reference pathway by orthology. The organism may not use every step.

Genes:
mutS (SGRA_2123): DNA mismatch repair protein MutS [K03555]
mutS2 (SGRA_2592): MutS2 family protein [K07456]
mutL (SGRA_2905): DNA mismatch repair protein [K03572]
uvrD (SGRA_1994): DNA-dependent ATPase I and helicase II [K03657; EC 5.6.2.4]
uvrD (SGRA_4197): ATP-dependent DNA helicase II [K03657; EC 5.6.2.4]
xseA (SGRA_3760): exodeoxyribonuclease VII large subunit [K03601; EC 3.1.11.6]
SGRA_0949: exodeoxyribonuclease VII, small subunit [K03602; EC 3.1.11.6]
recJ (SGRA_1416): single-strand DNA specific exonuclease [K07462; EC 3.1.-.-]
ssb (SGRA_2177): single-strand binding protein [K03111]
dnaE (SGRA_3420): DNA polymerase III, alpha subunit [K02337; EC 2.7.7.7]
dnaN (SGRA_1874): DNA polymerase III, beta subunit [K02338; EC 2.7.7.7]
dnaX (SGRA_1265): DNA polymerase III, subunits gamma and tau [K02343; EC 2.7.7.7]
holA (SGRA_3263): DNA polymerase III, delta subunit [K02340; EC 2.7.7.7]
holB (SGRA_2081): DNA polymerase III gamma/tau subunits-like protein [K02341; EC 2.7.7.7]
dnaQ (SGRA_0076): DNA polymerase III, epsilon subunit [K02342; EC 2.7.7.7]
dnaQ (SGRA_1634): putative DNA polymerase III epsilon chain [K02342; EC 2.7.7.7]
SGRA_3455: exonuclease RNase T and DNA polymerase III [K02342; EC 2.7.7.7]
ligA (SGRA_3356): DNA ligase, NAD-dependent [K01972; EC 6.5.1.2]

Name of this pathway: Mismatch repair - Saprospira grandis
KEGG pathway sgn03430
Class: Genetic Information Processing > Replication and repair
